Target: NMUR2
Organism: Homo sapiens
Evidence: text mining, prediction, high-throughput screens or automatic expansion of pathway diagrams; not curated as such by hand
Identifier: Q9GZQ4
Protein name: Neuromedin-U receptor 2

Text-mined or predicted regulation:
Transcription factors without a cited paper, each regulates transcription of NMUR2: CEBPA, CTCF, EGR1, ESR1, FOXA1, GATA3, PRDM14, RUNX1, TAL1, TFAP2C, TP53 [PAZAR, DoRothEA confidence D]